# Selenocompound metabolism - Polistes canadensis
KEGG pathway pcf00450
Organism: Polistes canadensis (Eukaryotes > Animals > Insects > Hymenoptera)
Projected from a reference pathway through KEGG orthologs, so not all of it need apply to this organism.
Class: Metabolism > Metabolism of other amino acids

[Reactions]
- Hydrogen selenide => Selenophosphoric acid. ATP + Hydrogen selenide + H2O <=> AMP + Selenophosphoric acid + Orthophosphate (R03595, EC 2.7.9.3). Catalysed by selenide, water dikinase: Sps1 (106789376).
- O-Phosphoseryl-tRNA(Sec) + Selenophosphoric acid => L-Selenocysteinyl-tRNA(Sec). O-Phosphoseryl-tRNA(Sec) + Selenophosphoric acid + H2O <=> L-Selenocysteinyl-tRNA(Sec) + 2 Orthophosphate (R08224, EC 2.9.1.2). Catalysed by O-phospho-L-seryl-tRNASec:L-selenocysteinyl-tRNA synthase: SecS (106788873).
- Selenate => Adenylyl selenate. ATP + Selenate <=> Diphosphate + Adenylyl selenate (R04929, EC 2.7.7.4). Catalysed by 3'-phosphoadenosine 5'-phosphosulfate synthase: 106785279.
- Se-Methyl-L-selenocysteine => Methaneselenol. Se-Methyl-L-selenocysteine + H2O <=> Pyruvate + Ammonia + Methaneselenol (R09366, EC 4.4.1.1, 4.4.1.13). Catalysed by kynurenine---oxoglutarate transaminase / cysteine-S-conjugate beta-lyase / glutamine---phenylpyruvate transaminase: Kyat (106789106); cystathionine gamma-lyase: Cth (106788843).
- Se-Methyl-L-selenocysteine => Methylselenopyruvate. Se-Methyl-L-selenocysteine + 4-Methylthio-2-oxobutanoic acid <=> Methylselenopyruvate + L-Methionine (R09373, EC 2.6.1.-). Catalysed by kynurenine---oxoglutarate transaminase / cysteine-S-conjugate beta-lyase / glutamine---phenylpyruvate transaminase: Kyat.
- L-Selenocystathionine => Selenohomocysteine. L-Selenocystathionine + H2O <=> Selenohomocysteine + Ammonia + Pyruvate (R04941, EC 4.4.1.13). Catalysed by kynurenine---oxoglutarate transaminase / cysteine-S-conjugate beta-lyase / glutamine---phenylpyruvate transaminase: Kyat.
- L-Selenomethionine => Methaneselenol. L-Selenomethionine + H2O <=> Methaneselenol + Ammonia + 2-Oxobutanoate (R04770, EC 4.4.1.1). Catalysed by cystathionine gamma-lyase: Cth.
- Selenite => Hydrogen selenide. Hydrogen selenide + 3 NADP+ + 3 H2O <=> Selenite + 3 NADPH + 5 H+ (R03596, EC 1.8.1.9). Catalysed by thioredoxin reductase (NADPH): Trxr1 (106794053).
- Methylselenic acid => Methaneselenol. 2 NADPH + 2 H+ + Methylselenic acid <=> 2 NADP+ + 2 H2O + Methaneselenol (R09372, EC 1.8.1.9). Catalysed by thioredoxin reductase (NADPH): Trxr1.
